Organism: Actinidia chinensis
Source: MapMan bin assignment (PLAZA 5.0)

Synthetase (1):
Actinidia18508

Bifunctional synthetase and hydrolase (3):
Actinidia21793, Actinidia26025, Actinidia32192

Hydrolase (2):
Actinidia25817, Actinidia21029

MapMan bin: Multi-process regulation > ppGpp (hyperphosphorylated guanylate) signalling
Identifier: 27.13
Parent bin: Multi-process regulation
Child terms with annotated genes: Multi-process regulation > ppGpp (hyperphosphorylated guanylate) signalling > ppGpp synthetase (CRSH) (1); Multi-process regulation > ppGpp (hyperphosphorylated guanylate) signalling > bifunctional ppGpp synthetase and hydrolase (RSH) (3); Multi-process regulation > ppGpp (hyperphosphorylated guanylate) signalling > ppGpp hydrolase (RSH1) (2)
